Organism: Pseudomonas xionganensis. Proteins placed by automatic annotation (unreviewed entries).

Member: enoyl-CoA hydratase (EC 4.2.1.17); 3-hydroxyacyl-CoA dehydrogenase (EC 1.1.1.35); 3-hydroxybutyryl-CoA epimerase (EC 5.1.2.3); Delta(3)-Delta(2)-enoyl-CoA isomerase (EC 5.3.3.8). Genes: fadB (GJV18_12350, A0A6I4KTV3)
  a (3S)-3-hydroxyacyl-CoA = a (2E)-enoyl-CoA + H2O [RHEA:16105]
  a (3S)-3-hydroxyacyl-CoA + NAD(+) = a 3-oxoacyl-CoA + NADH + H(+) [RHEA:22432]
  a 4-saturated-(3S)-3-hydroxyacyl-CoA = a (3E)-enoyl-CoA + H2O [RHEA:20724]
  (3S)-3-hydroxybutanoyl-CoA = (3R)-3-hydroxybutanoyl-CoA [RHEA:21760]
  a (3E)-enoyl-CoA = a 4-saturated (2E)-enoyl-CoA [RHEA:45228]
  a (3Z)-enoyl-CoA = a 4-saturated (2E)-enoyl-CoA [RHEA:45900]
Member: long-chain-acyl-CoA dehydrogenase (EC 1.3.8.8); medium-chain acyl-CoA dehydrogenase (EC 1.3.8.7). Genes: GJV18_17465 (A0A6I4L1W2)
  a long-chain 2,3-saturated fatty acyl-CoA + oxidized [electron-transfer flavoprotein] + H(+) = a long-chain (2E)-enoyl-CoA + reduced [electron-transfer flavoprotein] [RHEA:17721]
  a medium-chain 2,3-saturated fatty acyl-CoA + oxidized [electron-transfer flavoprotein] + H(+) = a medium-chain (2E)-enoyl-CoA + reduced [electron-transfer flavoprotein] [RHEA:14477]
Member: acetyl-CoA C-acyltransferase (EC 2.3.1.16). Genes: fadA (GJV18_12345, A0A6I4KWH4)
  an acyl-CoA + acetyl-CoA = a 3-oxoacyl-CoA + CoA [RHEA:21564]
Member: 3-hydroxyacyl-CoA dehydrogenase (EC 1.1.1.35). Genes: GJV18_17725 (A0A6I4KZJ5)
  a (3S)-3-hydroxyacyl-CoA + NAD(+) = a 3-oxoacyl-CoA + NADH + H(+) [RHEA:22432]
Other members. Genes: GJV18_11560 (A0A6I4KVL4)

Pathway: fatty acid beta-oxidation (lipid metabolism) in Pseudomonas xionganensis.
